Organism: Amaricoccus solimangrovi. Proteins placed by automatic annotation (unreviewed entries).

Sub-pathway: UDP-N-acetyl-alpha-D-glucosamine from N-acetyl-alpha-D-glucosamine 1-phosphate
Step 1 of 1: UDP-N-acetylglucosamine diphosphorylase (EC 2.7.7.23); glucosamine-1-phosphate N-acetyltransferase (EC 2.3.1.157). Genes: glmU (FJM51_17565, A0A501WFB9)
  N-acetyl-alpha-D-glucosamine 1-phosphate + UTP + H(+) = UDP-N-acetyl-alpha-D-glucosamine + diphosphate [RHEA:13509]
  alpha-D-glucosamine 1-phosphate + acetyl-CoA = N-acetyl-alpha-D-glucosamine 1-phosphate + CoA + H(+) [RHEA:13725]

Pathway: UDP-N-acetyl-alpha-D-glucosamine biosynthesis (nucleotide-sugar biosynthesis) in Amaricoccus solimangrovi.
